EMBL GEMs Moraxella boevrei DSM 14165: Lipopolysaccharide Biosynthesis / Recycling
Organism: Moraxella boevrei DSM 14165
11 reactions and 11 genes.
The model file names no subsystems; reactions are grouped by the subsystem or pathway that their identifiers have in BiGG, VMH, KEGG or MetaCyc, so a group may be only a fragment of its pathway.

reaction | equation | compartment | EC | gene rule | PMID
KDOPS: 3-deoxy -D-manno-octulosonic -acid 8-phosphate synthase | D-Arabinose 5-phosphate + H2O + Phosphoenolpyruvate -> 3-Deoxy-D-manno-octulosonate 8-phosphate + Phosphate | cytosol | 2.5.1.55 | WP_019520217.1 | -
KDOPP: 3-deoxy-manno-octulosonate-8-phosphatase | H2O + 3-Deoxy-D-manno-octulosonate 8-phosphate -> 3-Deoxy-D-manno-2-octulosonate + Phosphate | cytosol | 3.1.3.45 | WP_019520106.1 | -
KDOCT2: 3-deoxy-manno-octulosonate cytidylyltransferase | CTP + 3-Deoxy-D-manno-2-octulosonate -> CMP-3-deoxy-D-manno-octulosonate + Diphosphate | cytosol | 2.7.7.38 | WP_019518589.1 | -
MOAT: 3-deoxy-D-manno-octulosonic acid transferase | CMP-3-deoxy-D-manno-octulosonate + 2,3,2'3'-Tetrakis(beta-hydroxymyristoyl)-D-glucosaminyl-1,6-beta-D-glucosamine 1,4'-bisphosphate -> CMP + H+ + KDO-lipid IV(A) | cytosol | 2.4.99.12 | WP_019520360.1 | -
MOAT2: 3-deoxy-D-manno-octulosonic acid transferase | CMP-3-deoxy-D-manno-octulosonate + KDO-lipid IV(A) -> CMP + H+ + KDO(2)-lipid IV(A) | cytosol | 2.4.99.13 | WP_019520360.1 | -
UAGAAT: UDP-N-acetylglucosamine acyltransferase | (R)-3-Hydroxytetradecanoyl-[acyl-carrier protein] + UDP-N-acetyl-D-glucosamine <-> Acyl carrier protein + UDP-3-O-(3-hydroxytetradecanoyl)-N-acetylglucosamine | cytosol | 2.3.1.129 | WP_019518555.1 or (WP_019518555.1 and WP_019519300.1) | -
UHGADA: UDP-3-O-acetylglucosamine deacetylase | H2O + UDP-3-O-(3-hydroxytetradecanoyl)-N-acetylglucosamine -> Acetate + UDP-3-O-(3-hydroxytetradecanoyl)-D-glucosamine | cytosol | 3.5.1.108 | WP_019520772.1 | -
U23GAAT: UDP-3-O-(3-hydroxymyristoyl)glucosamine acyltransferase | (R)-3-Hydroxytetradecanoyl-[acyl-carrier protein] + UDP-3-O-(3-hydroxytetradecanoyl)-D-glucosamine -> Acyl carrier protein + H+ + UDP-2,3-bis(3-hydroxytetradecanoyl)glucosamine | cytosol | 2.3.1.191 | WP_019518553.1 | -
LPADSS: Lipid A disaccaride synthase | 2,3-Bis(3-hydroxytetradecanoyl)-beta-D-glucosaminyl 1-phosphate + UDP-2,3-bis(3-hydroxytetradecanoyl)glucosamine -> H+ + Lipid A Disaccharide + UDP | cytosol | 2.4.1.182 | WP_019518686.1 | -
TDSK: Tetraacyldisaccharide 4'kinase | ATP + Lipid A Disaccharide -> ADP + H+ + 2,3,2'3'-Tetrakis(beta-hydroxymyristoyl)-D-glucosaminyl-1,6-beta-D-glucosamine 1,4'-bisphosphate | cytosol | 2.7.1.130 | WP_019518785.1 | -
USHD: UDP-sugar hydrolase | H2O + UDP-2,3-bis(3-hydroxytetradecanoyl)glucosamine -> 2 H+ + 2,3-Bis(3-hydroxytetradecanoyl)-beta-D-glucosaminyl 1-phosphate + UMP | cytosol | 3.6.1.54 | WP_019518597.1 | -